acetaldehyde biosynthesis I

Organism: Marchantia polymorpha
Source: MpolymorphaCyc enzyme list, placed on PMN pathways by enzyme name (computationally predicted pathway/genome database)

Identifier: PWY-6333
Synonyms: anoxic acetaldehyde biosynthesis; flooding related acetaldehyde biosynthesis
Pathway class: Acetaldehyde Biosynthesis
Linked pathways: pyruvate -> glycolysis I (from glucose 6-phosphate)
Evidence in the reference record: experimental
References: PMID 12857811

Summary (from the reference record of this pathway):
Acetaldehyde is one of the products that are released by plants into the atmosphere. This compound is reactive and of immense interest to atmospheric chemists, who are not able to account for large amounts of biogenic acetaldehyde [PMID 19538397]. This pathway describes the biosynthesis of acetaldehyde under flooding conditions. Under these conditions acetaldehyde is primarily emmited from the roots. One source of acetaldehyde is ethanol, which is produced under anoxic conditions. The ethanol is reduced to acetaldehyde by alcohol dehydrogenase enzymes. Another source for acetaldehyde is pyruvate. The roots use glycosis as the main source of ATP under flooding, resulting in pyruvate formation. The pyruvate is decarboxylated by the pyruvate decarboxylase (PDC) to form acetaldehyde. Pyruvic decarboxylase (PDC) is essential for the survival of plants under anaerobic conditions [PMID 8806407]. Sequence comparison of cis-regulating signals of acetaldehyde dehydrogenase (adh) from different species such as Nicotiana tabacum, Pisum sativum and Zea mays showed that a short stretch of the promoter region may be involved in the anaerobic regulation of plant adh genes [PMID 3309331].

Reactions in order:
1. ethanol + NAD+ <=> acetaldehyde + NADH + H+ (EC 1.1.1.1; ALCOHOL-DEHYDROG-RXN)
   enzyme: alcohol dehydrogenase, encoded by Mapoly0154s0033, Mapoly0021s0075, Mapoly0065s0063, Mapoly0096s0075

Genes (4): Mapoly0154s0033, Mapoly0021s0075, Mapoly0065s0063, Mapoly0096s0075
